Organism: Marinobacterium iners DSM 11526. Proteins placed by automatic annotation (unreviewed entries).

Other members. Genes: lspA (SAMN02745729_107156, A0A1H4E4Q0)

Pathway: lipoprotein biosynthesis (signal peptide cleavage) (protein modification) in Marinobacterium iners DSM 11526.
